Multi-process regulation > circadian clock system > morning element regulation > repression factor (CHE)
Lolium perenne, MapMan bin assignment (PLAZA 5.0)

Identifier: 27.1.5.3
Parent bin: Multi-process regulation > circadian clock system > morning element regulation

Genes assigned to this bin (1):
- V3.Lp_chr6_0G20852
